Organism: Calamus simplicifolius
Source: MapMan bin assignment (PLAZA 5.0)

Genes assigned to this bin (2):
- CALSI_Maker00003374
- CALSI_Maker00050608

MapMan bin: Secondary metabolism > terpenoids > methylerythritol phosphate (MEP) pathway > 4-diphosphocytidyl-2-C-methyl-D-erythritol kinase
Identifier: 9.1.2.5
Parent bin: Secondary metabolism > terpenoids > methylerythritol phosphate (MEP) pathway
